Aromatic amino acid biosynthesis in Nibribacter ruber BT10

Genome GCF_009913235.1 (Bacteroidota); 16 of 23 orthologous groups present.

- AroGA, 3-deoxy-D-arabino-heptulosonate 7-phosphate (DAHP) synthase (COG2876; EC 2.5.1.54): GU926_RS03670 (WP_160689124.1, 338 aa), GU926_RS03770 (WP_160689158.1, 371 aa), GU926_RS06990 (WP_160690351.1, 361 aa)
  D-erythrose 4-phosphate + phosphoenolpyruvate + H2O = 7-phospho-2-dehydro-3-deoxy-D-arabino-heptonate + phosphate
- AroB, 3-dehydroquinate synthetase (COG0337; EC 4.2.3.4): GU926_RS06985 (WP_160690349.1, 346 aa)
  7-phospho-2-dehydro-3-deoxy-D-arabino-heptonate = 3-dehydroquinate + phosphate
- AroQ, 3-dehydroquinate dehydratase (COG0757; EC 4.2.1.10): GU926_RS07395 (WP_160690510.1, 152 aa)
  3-dehydroquinate = 3-dehydroshikimate + H2O
- AroE, Shikimate 5-dehydrogenase (COG0169; EC 1.1.1.25): GU926_RS15010 (WP_160693309.1, 245 aa)
  shikimate + NADP(+) = 3-dehydroshikimate + NADPH + H(+)
- AroK, Shikimate kinase (COG0703; EC 2.7.1.71): GU926_RS14220 (WP_160693029.1, 181 aa)
  shikimate + ATP = 3-phosphoshikimate + ADP + H(+)
- AroA, 5-enolpyruvylshikimate-3-phosphate synthase (COG0128; EC 2.5.1.19): GU926_RS06980 (WP_160690347.1, 413 aa)
  3-phosphoshikimate + phosphoenolpyruvate = 5-O-(1-carboxyvinyl)-3-phosphoshikimate + phosphate
- AroC, Chorismate synthase (COG0082; EC 4.2.3.5): GU926_RS16630 (WP_160693863.1, 360 aa)
  5-O-(1-carboxyvinyl)-3-phosphoshikimate = chorismate + phosphate
- PheA, Chorismate mutase (COG1605; EC 5.4.99.5): GU926_RS03770 (WP_160689158.1, 371 aa), GU926_RS06990 (WP_160690351.1, 361 aa)
  chorismate = prephenate
- PheA2, Prephenate dehydratase (COG0077; EC 4.2.1.51): GU926_RS03760 (WP_160689156.1, 281 aa)
  prephenate + H(+) = 3-phenylpyruvate + CO2 + H2O
- TrpE, Anthranilate/para-aminobenzoate synthases component I (COG0147): GU926_RS02970 (WP_160688864.1, 434 aa), GU926_RS03705 (WP_160689138.1, 470 aa)
- PabA, Anthranilate/para-aminobenzoate synthase component II (glutamine amidotransferase) (COG0512): GU926_RS03700 (WP_160689136.1, 207 aa), GU926_RS13480 (WP_160692742.1, 190 aa)
- TrpD, Anthranilate phosphoribosyltransferase glycosyltransferase domain (COG0547; EC 2.4.2.18): GU926_RS03695 (WP_160689134.1, 329 aa)
  N-(5-phospho-beta-D-ribosyl)anthranilate + diphosphate = 5-phospho-alpha-D-ribose 1-diphosphate + anthranilate
- TrpF, Phosphoribosylanthranilate isomerase (COG0135; EC 5.3.1.24): GU926_RS02315 (WP_160688635.1, 206 aa), GU926_RS03685 (WP_160689130.1, 203 aa)
  N-(5-phospho-beta-D-ribosyl)anthranilate = 1-(2-carboxyphenylamino)-1-deoxy-D-ribulose 5-phosphate
- TrpC, Indole-3-glycerol phosphate synthase (COG0134; EC 4.1.1.48): GU926_RS03690 (WP_160689132.1, 272 aa)
  1-(2-carboxyphenylamino)-1-deoxy-D-ribulose 5-phosphate + H(+) = (1S,2R)-1-C-(indol-3-yl)glycerol 3-phosphate + CO2 + H2O
- TrpA, Tryptophan synthase alpha chain (COG0159; EC 4.2.1.20): GU926_RS03675 (WP_160689126.1, 267 aa)
  (1S,2R)-1-C-(indol-3-yl)glycerol 3-phosphate + L-serine = D-glyceraldehyde 3-phosphate + L-tryptophan + H2O
- TrpB, Tryptophan synthase beta chain (COG0133; EC 4.2.1.20): GU926_RS03680 (WP_160689128.1, 397 aa)
  (1S,2R)-1-C-(indol-3-yl)glycerol 3-phosphate + L-serine = D-glyceraldehyde 3-phosphate + L-tryptophan + H2O
Not found in this genome: AroG1 (COG0722), AroG2 (COG3200), AroD (COG0710), AroK2 (COG1685), AroH (COG4401), TyrA (COG0287), TrpB2 (COG1350)
